Pathway: aromatase inhibitor pathway
Species: Chinchilla lanigera
Database: Rat Genome Database Pathway Ontology annotations
Description: Aromatase inhibitors block the last step of estrogen biosynthesis. They can be classified into first-, second- and third-generation drugs. Depending on whether they inactivate the aromatase complex irreversibly or reversibly, they can be further subdivided into type I and II, respectively. Currently, third generation drugs are being used.
Identifier: PW:0000836
Parent terms: is a anti-estrogen drug pathway
Evidence codes: ISO sequence orthology

Genes annotated directly (1):
- LOC102023780 (aromatase): ISO PMID:18695261
